A KEGG organism pathway
Organism: Morus notabilis (Eukaryotes > Plants > Eudicots > Mulberry family)
Projected from a reference pathway through KEGG orthologs, so not all of it need apply to this organism.
Only part of this genome's gene assignments is listed here.

[Interactions and regulation (reference wiring, genes placed by orthology)]
* 21409748 [ILK] inhibits 21396301 [GSK3B] by phosphorylation.

[Genes]
* 21396301: shaggy-related protein kinase kappa [K03083; EC 2.7.11.26]
* 21407720: rac-like GTP-binding protein ARAC3 [K04392]
* 21409295: rac-like GTP-binding protein RHO1 [K04392]
* 21409748: integrin-linked protein kinase 1 [K06272; EC 2.7.11.1]
* 21387265: serine/threonine-protein kinase TOR [K07203; EC 2.7.11.1]

This pathway is Integrin signaling - Morus notabilis.
KEGG pathway mnt04518
